Malonyl-CoA biosynthesis in Limosilactobacillus frumenti DSM 13145

Class: Lipid metabolism. Proteins placed by automatic annotation (unreviewed entries).

Sub-pathway: malonyl-CoA from acetyl-CoA
Step 1 of 1: biotin carboxylase (EC 6.3.4.14). Genes: FD27_GL000507 (A0A0R1P5M4)
  N(6)-biotinyl-L-lysyl-[protein] + hydrogencarbonate + ATP = N(6)-carboxybiotinyl-L-lysyl-[protein] + ADP + phosphate + H(+) [RHEA:13501]
Step 1 of 1: acetyl-CoA carboxytransferase (EC 2.1.3.15). Genes: FD27_GL000505 (A0A0R1PAT6), accD (FD27_GL000506, A0A0R1PCR2)
  N(6)-carboxybiotinyl-L-lysyl-[protein] + acetyl-CoA = N(6)-biotinyl-L-lysyl-[protein] + malonyl-CoA [RHEA:54728]
